Pyruvate fermentation to lactate in Ictalurus furcatus

Class: Fermentation. Proteins placed by automatic annotation (unreviewed entries).

Sub-pathway: (S)-lactate from pyruvate
Step 1 of 1: L-lactate dehydrogenase (EC 1.1.1.27). Genes: LDHB (E3TCN7)
  (S)-lactate + NAD(+) = pyruvate + NADH + H(+) [RHEA:23444]
